A KEGG organism pathway
Organism: Clavispora lusitaniae CBS 6936 (Eukaryotes > Fungi > Ascomycetes > Pichiomycetes)
Projected from a reference pathway through KEGG orthologs, so not all of it need apply to this organism.

Reactions:
  L-Tyrosine => L-Tyrosyl-tRNA(Tyr). ATP + L-Tyrosine + tRNA(Tyr) <=> AMP + Diphosphate + L-Tyrosyl-tRNA(Tyr) (R02918, EC 6.1.1.1). Catalysed by tyrosyl-tRNA synthetase: A9F13_03g02486, A9F13_11g01397.
  L-Alanine => L-Alanyl-tRNA. ATP + L-Alanine + tRNA(Ala) <=> AMP + Diphosphate + L-Alanyl-tRNA (R03038, EC 6.1.1.7). Catalysed by alanyl-tRNA synthetase: A9F13_11g01507.
  L-Arginine => L-Arginyl-tRNA(Arg). ATP + L-Arginine + tRNA(Arg) <=> AMP + Diphosphate + L-Arginyl-tRNA(Arg) (R03646, EC 6.1.1.19). Catalysed by arginyl-tRNA synthetase: A9F13_01g05357.
  L-Asparagine => L-Asparaginyl-tRNA(Asn). ATP + L-Asparagine + tRNA(Asn) <=> AMP + Diphosphate + L-Asparaginyl-tRNA(Asn) (R03648, EC 6.1.1.22). Catalysed by asparaginyl-tRNA synthetase: A9F13_13g01078, A9F13_13g01111.
  L-Asparaginyl-tRNA(Asn) => L-Aspartyl-tRNA(Asn). L-Asparaginyl-tRNA(Asn) + L-Glutamate + Orthophosphate + ADP <=> L-Aspartyl-tRNA(Asn) + L-Glutamine + ATP + H2O (R04212, EC 6.3.5.6). Catalysed by aspartyl-tRNA(Asn)/glutamyl-tRNA(Gln) amidotransferase subunit A: A9F13_21g00726; aspartyl-tRNA(Asn)/glutamyl-tRNA(Gln) amidotransferase subunit B: A9F13_24g00572.
  L-Cysteine => L-Cysteinyl-tRNA(Cys). ATP + L-Cysteine + tRNA(Cys) <=> AMP + Diphosphate + L-Cysteinyl-tRNA(Cys) (R03650, EC 6.1.1.16). Catalysed by cysteinyl-tRNA synthetase: A9F13_02g00539.
  L-Glutamine => Glutaminyl-tRNA. ATP + L-Glutamine + tRNA(Gln) <=> AMP + Diphosphate + Glutaminyl-tRNA (R03652, EC 6.1.1.18). Catalysed by glutaminyl-tRNA synthetase: A9F13_04g00825.
  Glutaminyl-tRNA => L-Glutamyl-tRNA(Gln). Glutaminyl-tRNA + L-Glutamate + Orthophosphate + ADP <=> L-Glutamyl-tRNA(Gln) + L-Glutamine + ATP + H2O (R03905, EC 6.3.5.7). Catalysed by aspartyl-tRNA(Asn)/glutamyl-tRNA(Gln) amidotransferase subunit A: A9F13_21g00726; aspartyl-tRNA(Asn)/glutamyl-tRNA(Gln) amidotransferase subunit B: A9F13_24g00572; glutamyl-tRNA(Gln) amidotransferase subunit F: A9F13_12g01496.
  Glycine => Glycyl-tRNA(Gly). ATP + Glycine + tRNA(Gly) <=> AMP + Diphosphate + Glycyl-tRNA(Gly) (R03654, EC 6.1.1.14). Catalysed by glycyl-tRNA synthetase: A9F13_01g08217.
  L-Histidine => L-Histidyl-tRNA(His). ATP + L-Histidine + tRNA(His) <=> AMP + Diphosphate + L-Histidyl-tRNA(His) (R03655, EC 6.1.1.21). Catalysed by histidyl-tRNA synthetase: A9F13_09g02189.
  L-Isoleucine => L-Isoleucyl-tRNA(Ile). ATP + L-Isoleucine + tRNA(Ile) <=> AMP + Diphosphate + L-Isoleucyl-tRNA(Ile) (R03656, EC 6.1.1.5). Catalysed by isoleucyl-tRNA synthetase: A9F13_01g01650, A9F13_11g00506.
  L-Leucine => L-Leucyl-tRNA. ATP + L-Leucine + tRNA(Leu) <=> AMP + Diphosphate + L-Leucyl-tRNA (R03657, EC 6.1.1.4). Catalysed by leucyl-tRNA synthetase: A9F13_07g00660, A9F13_17g00473.
  L-Lysine => L-Lysyl-tRNA. ATP + L-Lysine + tRNA(Lys) <=> AMP + Diphosphate + L-Lysyl-tRNA (R03658, EC 6.1.1.6). Catalysed by lysyl-tRNA synthetase, class II: A9F13_01g04752, A9F13_26g00253.
  L-Methionine => L-Methionyl-tRNA. ATP + L-Methionine + tRNA(Met) <=> AMP + Diphosphate + L-Methionyl-tRNA (R03659, EC 6.1.1.10). Catalysed by methionyl-tRNA synthetase: A9F13_21g00737, A9F13_21g00803.
  L-Methionyl-tRNA + 10-Formyltetrahydrofolate <=> Tetrahydrofolate + N-Formylmethionyl-tRNA (R03940, EC 2.1.2.9). Catalysed by methionyl-tRNA formyltransferase: A9F13_06g01936.
  L-Phenylalanine => L-Phenylalanyl-tRNA(Phe). ATP + L-Phenylalanine + tRNA(Phe) <=> AMP + Diphosphate + L-Phenylalanyl-tRNA(Phe) (R03660, EC 6.1.1.20). Catalysed by phenylalanyl-tRNA synthetase alpha chain: A9F13_04g01243, A9F13_13g01331; phenylalanyl-tRNA synthetase beta chain: A9F13_11g02134.
  L-Proline => L-Prolyl-tRNA(Pro). ATP + L-Proline + tRNA(Pro) <=> AMP + Diphosphate + L-Prolyl-tRNA(Pro) (R03661, EC 6.1.1.15). Catalysed by prolyl-tRNA synthetase: A9F13_08g00935, A9F13_13g01089.
  L-Serine => L-Seryl-tRNA(Ser). ATP + L-Serine + tRNA(Ser) <=> AMP + Diphosphate + L-Seryl-tRNA(Ser) (R03662, EC 6.1.1.11). Catalysed by seryl-tRNA synthetase: A9F13_06g03861, A9F13_24g00275.
  L-Threonine => L-Threonyl-tRNA(Thr). ATP + L-Threonine + tRNA(Thr) <=> AMP + Diphosphate + L-Threonyl-tRNA(Thr) (R03663, EC 6.1.1.3). Catalysed by threonyl-tRNA synthetase: A9F13_04g00473, A9F13_05g01463.
  L-Tryptophan => L-Tryptophanyl-tRNA(Trp). ATP + L-Tryptophan + tRNA(Trp) <=> AMP + Diphosphate + L-Tryptophanyl-tRNA(Trp) (R03664, EC 6.1.1.2). Catalysed by tryptophanyl-tRNA synthetase: A9F13_01g03674, A9F13_11g00693.
  L-Valine => L-Valyl-tRNA(Val). ATP + L-Valine + tRNA(Val) <=> AMP + Diphosphate + L-Valyl-tRNA(Val) (R03665, EC 6.1.1.9). Catalysed by valyl-tRNA synthetase: A9F13_02g02354.
  L-Aspartate => L-Aspartyl-tRNA(Asp). tRNA(Asp) + L-Aspartate + ATP <=> L-Aspartyl-tRNA(Asp) + Diphosphate + AMP (R05577, EC 6.1.1.12). Catalysed by aspartyl-tRNA synthetase: A9F13_12g01848; aspartyl-tRNA synthetase: A9F13_10g02090.
  L-Glutamate => L-Glutamyl-tRNA(Glu). tRNA(Glu) + L-Glutamate + ATP <=> L-Glutamyl-tRNA(Glu) + Diphosphate + AMP (R05578, EC 6.1.1.17). Catalysed by glutamyl-tRNA synthetase: A9F13_01g03157, A9F13_11g01881.
  L-Serine => L-Seryl-tRNA(Sec). ATP + L-Serine + tRNA(Sec) <=> AMP + Diphosphate + L-Seryl-tRNA(Sec) (R08218, EC 6.1.1.11). Catalysed by seryl-tRNA synthetase: A9F13_06g03861, A9F13_24g00275.

Other genes on the map:
  trnA(ugc) (16792605): tRNA-Ala [K14218]
  A9F13_01g01584: tRNA-Ala [K14218]
  A9F13_01g02112: tRNA-Ala [K14218]
  A9F13_01g09889: tRNA-Ala [K14218]
  A9F13_02g00330: tRNA-Ala [K14218]
  A9F13_02g02596: tRNA-Ala [K14218]
  A9F13_05g01573: tRNA-Ala [K14218]
  A9F13_08g00253: tRNA-Ala [K14218]
  A9F13_10g02035: tRNA-Ala [K14218]
  A9F13_16g00682: tRNA-Ala [K14218]
  A9F13_16g01485: tRNA-Ala [K14218]
  A9F13_19g00792: tRNA-Ala [K14218]
  A9F13_23g00880: tRNA-Ala [K14218]
  A9F13_25g00242: tRNA-Ala [K14218]
  A9F13_25g00803: tRNA-Ala [K14218]
  A9F13_37g00088: tRNA-Ala [K14218]
  trnR(ucu) (16792571): tRNA-Arg [K14219]
  A9F13_01g02640: tRNA-Arg [K14219]
  A9F13_03g03608: tRNA-Arg [K14219]
  A9F13_04g02662: tRNA-Arg [K14219]
  A9F13_06g01364: tRNA-Arg [K14219]
  A9F13_07g00693: tRNA-Arg [K14219]
  A9F13_10g00979: tRNA-Arg [K14219]
  A9F13_13g01518: tRNA-Arg [K14219]
  A9F13_13g01694: tRNA-Arg [K14219]
  A9F13_17g00154: tRNA-Arg [K14219]
  A9F13_23g00099: tRNA-Arg [K14219]
  A9F13_24g00792: tRNA-Arg [K14219]
  A9F13_25g00550: tRNA-Arg [K14219]
  A9F13_27g00363: tRNA-Arg [K14219]
  A9F13_01g04840: tRNA-Asn [K14220]
  A9F13_01g09251: tRNA-Asn [K14220]
  A9F13_06g03388: tRNA-Asn [K14220]
  A9F13_07g03498: tRNA-Asn [K14220]
  A9F13_12g00627: tRNA-Asn [K14220]
  A9F13_13g01738: tRNA-Asn [K14220]
  trnD(guc) (16792592): tRNA-Asp [K14221]
  A9F13_06g01298: tRNA-Asp [K14221]
  A9F13_07g02893: tRNA-Asp [K14221]
  A9F13_10g00297: tRNA-Asp [K14221]
  A9F13_12g00891: tRNA-Asp [K14221]
  A9F13_12g02134: tRNA-Asp [K14221]
  A9F13_14g01386: tRNA-Asp [K14221]
  A9F13_15g00187: tRNA-Asp [K14221]
  A9F13_16g01287: tRNA-Asp [K14221]
  A9F13_21g00550: tRNA-Asp [K14221]
  A9F13_25g00517: tRNA-Asp [K14221]
  A9F13_03g01001: tRNA-Cys [K14222]
  A9F13_07g01210: tRNA-Cys [K14222]
  A9F13_28g00440: tRNA-Cys [K14222]
  A9F13_01g06325: tRNA-Gln [K14223]
  A9F13_05g01067: tRNA-Gln [K14223]
  A9F13_05g03113: tRNA-Gln [K14223]
  A9F13_09g00671: tRNA-Gln [K14223]
  A9F13_10g00715: tRNA-Gln [K14223]
  A9F13_10g00726: tRNA-Gln [K14223]
  A9F13_10g01826: tRNA-Gln [K14223]
  A9F13_21g00231: tRNA-Gln [K14223]
  trnE(uuc) (16792580): tRNA-Glu [K14224]
  A9F13_04g02332: tRNA-Glu [K14224]
  A9F13_04g02563: tRNA-Glu [K14224]
  A9F13_05g03278: tRNA-Glu [K14224]
  A9F13_06g02981: tRNA-Glu [K14224]
  A9F13_07g02387: tRNA-Glu [K14224]
  A9F13_10g02068: tRNA-Glu [K14224]
  A9F13_10g02079: tRNA-Glu [K14224]
  A9F13_10g02222: tRNA-Glu [K14224]
  A9F13_11g01870: tRNA-Glu [K14224]
  A9F13_13g01958: tRNA-Glu [K14224]
  A9F13_18g00341: tRNA-Glu [K14224]
  A9F13_19g00396: tRNA-Glu [K14224]
  trnG(ucc) (16792579): tRNA-Gly [K14225]
  A9F13_01g05698: tRNA-Gly [K14225]
  A9F13_01g08998: tRNA-Gly [K14225]
  A9F13_02g01430: tRNA-Gly [K14225]
  A9F13_04g01364: tRNA-Gly [K14225]
  A9F13_04g02046: tRNA-Gly [K14225]
  A9F13_04g02849: tRNA-Gly [K14225]
  A9F13_04g03663: tRNA-Gly [K14225]
  A9F13_07g01826: tRNA-Gly [K14225]
  A9F13_10g00286: tRNA-Gly [K14225]
  A9F13_11g01947: tRNA-Gly [K14225]
  A9F13_12g00880: tRNA-Gly [K14225]
  A9F13_13g01947: tRNA-Gly [K14225]
  A9F13_14g01397: tRNA-Gly [K14225]
  A9F13_16g01265: tRNA-Gly [K14225]
  A9F13_21g00561: tRNA-Gly [K14225]
  A9F13_25g00506: tRNA-Gly [K14225]
  trnH(gug) (16792583): tRNA-His [K14226]
  A9F13_01g01012: tRNA-His [K14226]
  A9F13_02g03190: tRNA-His [K14226]
  A9F13_08g02640: tRNA-His [K14226]
  A9F13_22g00352: tRNA-His [K14226]
  trnI(gau) (16792586): tRNA-Ile [K14227]
  A9F13_01g09900: tRNA-Ile [K14227]
  A9F13_02g00319: tRNA-Ile [K14227]
  A9F13_02g03564: tRNA-Ile [K14227]
  A9F13_04g02937: tRNA-Ile [K14227]
  A9F13_05g01562: tRNA-Ile [K14227]
  A9F13_08g00242: tRNA-Ile [K14227]
  A9F13_10g02046: tRNA-Ile [K14227]
  A9F13_11g02453: tRNA-Ile [K14227]
  A9F13_16g00671: tRNA-Ile [K14227]
  A9F13_19g00781: tRNA-Ile [K14227]
  A9F13_25g00231: tRNA-Ile [K14227]
  trnL(uaa) (16792585): tRNA-Leu [K14228]
  A9F13_01g01001: tRNA-Leu [K14228]
  A9F13_01g08008: tRNA-Leu [K14228]
  A9F13_01g08030: tRNA-Leu [K14228]
  A9F13_01g08679: tRNA-Leu [K14228]
  A9F13_04g01738: tRNA-Leu [K14228]
  A9F13_05g00198: tRNA-Leu [K14228]
  A9F13_07g01793: tRNA-Leu [K14228]
  A9F13_08g02101: tRNA-Leu [K14228]
  A9F13_11g01848: tRNA-Leu [K14228]
  A9F13_12g01958: tRNA-Leu [K14228]
  A9F13_12g01980: tRNA-Leu [K14228]
  A9F13_24g00154: tRNA-Leu [K14228]
  A9F13_24g00539: tRNA-Leu [K14228]
  A9F13_26g00418: tRNA-Leu [K14228]
  A9F13_01g02860: tRNA-Lys [K14229]
  A9F13_01g03696: tRNA-Lys [K14229]
  A9F13_01g05027: tRNA-Lys [K14229]
  A9F13_06g02035: tRNA-Lys [K14229]
  A9F13_06g03135: tRNA-Lys [K14229]
  A9F13_09g00495: tRNA-Lys [K14229]
  A9F13_11g00550: tRNA-Lys [K14229]
  A9F13_14g01298: tRNA-Lys [K14229]
  A9F13_17g00847: tRNA-Lys [K14229]
  A9F13_21g00143: tRNA-Lys [K14229]
  A9F13_21g00154: tRNA-Lys [K14229]
  A9F13_24g00176: tRNA-Lys [K14229]
  A9F13_33g00099: tRNA-Lys [K14229]
  trnM(cau) (16792582): tRNA-Met [K14230]
  trnM(cau) (16792588): tRNA-Met [K14230]
  A9F13_01g06578: tRNA-Met [K14230]
  A9F13_01g06589: tRNA-Met [K14230]
  A9F13_04g03696: tRNA-Met [K14230]
  A9F13_05g02992: tRNA-Met [K14230]
  A9F13_07g03586: tRNA-Met [K14230]
  A9F13_10g00957: tRNA-Met [K14230]
  A9F13_16g01155: tRNA-Met [K14230]
  trnF(gaa) (16792597): tRNA-Phe [K14231]
  A9F13_01g02651: tRNA-Phe [K14231]
  A9F13_01g08041: tRNA-Phe [K14231]
  A9F13_03g03597: tRNA-Phe [K14231]
  A9F13_06g00583: tRNA-Phe [K14231]
  A9F13_07g00682: tRNA-Phe [K14231]
  A9F13_23g00110: tRNA-Phe [K14231]
  A9F13_27g00352: tRNA-Phe [K14231]
  trnP(ugg) (16792577): tRNA-Pro [K14232]
  A9F13_01g08239: tRNA-Pro [K14232]
  A9F13_02g00352: tRNA-Pro [K14232]
  A9F13_02g00363: tRNA-Pro [K14232]
  A9F13_02g01958: tRNA-Pro [K14232]
  A9F13_04g03993: tRNA-Pro [K14232]
  A9F13_17g00627: tRNA-Pro [K14232]
  A9F13_19g00528: tRNA-Pro [K14232]
  A9F13_23g00363: tRNA-Pro [K14232]
  trnS(uga) (16792609): tRNA-Ser [K14233]
  A9F13_01g00616: tRNA-Ser [K14233]
  A9F13_01g05566: tRNA-Ser [K14233]
  A9F13_05g03047: tRNA-Ser [K14233]
  A9F13_07g01573: tRNA-Ser [K14233]
  A9F13_08g00440: tRNA-Ser [K14233]
  A9F13_08g00451: tRNA-Ser [K14233]
  A9F13_11g01309: tRNA-Ser [K14233]
  A9F13_11g01364: tRNA-Ser [K14233]
  A9F13_12g00451: tRNA-Ser [K14233]
  A9F13_12g01991: tRNA-Ser [K14233]
  A9F13_21g00781: tRNA-Ser [K14233]
  A9F13_23g00440: tRNA-Ser [K14233]
  A9F13_23g00484: tRNA-Ser [K14233]
  trnT(ugu) (16792581): tRNA-Thr [K14234]
  A9F13_04g01826: tRNA-Thr [K14234]
  A9F13_04g02035: tRNA-Thr [K14234]
  A9F13_06g03201: tRNA-Thr [K14234]
  A9F13_07g00539: tRNA-Thr [K14234]
  A9F13_08g02090: tRNA-Thr [K14234]
  A9F13_09g01826: tRNA-Thr [K14234]
  A9F13_12g00616: tRNA-Thr [K14234]
  A9F13_13g01826: tRNA-Thr [K14234]
  A9F13_14g01463: tRNA-Thr [K14234]
  A9F13_20g00198: tRNA-Thr [K14234]
  A9F13_03g02156: tRNA-Trp [K14235]
  A9F13_06g02662: tRNA-Trp [K14235]
  A9F13_12g00407: tRNA-Trp [K14235]
  A9F13_24g00671: tRNA-Trp [K14235]
  trnY(gua) (16792584): tRNA-Tyr [K14236]
  A9F13_01g00748: tRNA-Tyr [K14236]
  A9F13_06g02552: tRNA-Tyr [K14236]
  A9F13_07g01122: tRNA-Tyr [K14236]
  A9F13_08g00726: tRNA-Tyr [K14236]
  A9F13_09g01155: tRNA-Tyr [K14236]
  A9F13_09g01815: tRNA-Tyr [K14236]
  A9F13_13g01815: tRNA-Tyr [K14236]
  trnV(uac) (16792599): tRNA-Val [K14237]
  A9F13_01g06842: tRNA-Val [K14237]
  A9F13_01g06985: tRNA-Val [K14237]
  A9F13_01g08118: tRNA-Val [K14237]
  A9F13_04g03212: tRNA-Val [K14237]
  A9F13_05g00902: tRNA-Val [K14237]
  A9F13_07g01232: tRNA-Val [K14237]
  A9F13_07g02035: tRNA-Val [K14237]
  A9F13_07g02981: tRNA-Val [K14237]
  A9F13_07g02992: tRNA-Val [K14237]
  A9F13_08g02772: tRNA-Val [K14237]
  A9F13_09g01562: tRNA-Val [K14237]
  A9F13_10g00759: tRNA-Val [K14237]
  A9F13_10g01353: tRNA-Val [K14237]
  A9F13_23g00759: tRNA-Val [K14237]

Name of this pathway: Aminoacyl-tRNA biosynthesis - Clavispora lusitaniae CBS 6936
KEGG pathway clus00970
Class: Genetic Information Processing > Translation
